# Photosynthesis > photophosphorylation > photosystem II > PS-II complex > component PsbZ

Organism: Malus domestica
Source: MapMan bin assignment (PLAZA 5.0)

Genes assigned to this bin (2):
- MD11G1068400
- MD00G1208700

Identifier: 1.1.1.2.14
Parent bin: Photosynthesis > photophosphorylation > photosystem II > PS-II complex
